Folate Metabolism in Geofilum rubicundum JCM 15548
Subsystem of EMBL GEMs Geofilum rubicundum JCM 15548, a genome-scale metabolic model of Geofilum rubicundum JCM 15548. It holds 14 reactions and 8 genes.
The model file names no subsystems; reactions are grouped by the subsystem or pathway that their identifiers have in BiGG, VMH, KEGG or MetaCyc, so a group may be only a fragment of its pathway.

- 2 H+ + 5forthf c -> 5,10-Methenyltetrahydrofolate + Ammonium in the cytosol. Formimidoyltransferase cyclodeaminase reversible (EC 4.3.1.4), no gene assigned.
- H2O + 5,10-Methenyltetrahydrofolate <-> 10-Formyltetrahydrofolate + H+ in the cytosol. Methenyltetrahydrofolate cyclohydrolase (EC 3.5.4.9), encoded by WP_062122469.1.
- 10-Formyltetrahydrofolate + H2O -> Formate + H+ + 5,6,7,8-Tetrahydrofolate in the cytosol. Formyltetrahydrofolate deformylase (EC 3.5.1.10), encoded by WP_062126466.1.
- ATP + Formate + 5,6,7,8-Tetrahydrofolate -> 10-Formyltetrahydrofolate + ADP + Phosphate in the cytosol. Formate-tetrahydrofolate ligase (EC 6.3.4.3), encoded by WP_062122469.1.
- L-Glutamate + 5forthf c <-> H+ + 5,6,7,8-Tetrahydrofolate + N-Formimidoyl-L-glutamate in the cytosol. Formimidoyltransferase cyclodeaminase (EC 4.3.1.4), no gene assigned.
- 5,10-Methylenetetrahydrofolate + NADP+ <-> 5,10-Methenyltetrahydrofolate + NADPH in the cytosol. Methylenetetrahydrofolate dehydrogenase (NADP) (EC 1.5.1.5), encoded by WP_062122469.1.
- H2O + 5,10-Methenyltetrahydrofolate -> 5-Formyltetrahydrofolate + H+ in the cytosol. Tetrahydrofolate aminomethyltransferase (EC 2.1.2.10), encoded by WP_062127748.1.
- 5-Formyltetrahydrofolate + ATP -> ADP + 5,10-Methenyltetrahydrofolate + Phosphate in the cytosol. 5 formethyltetrahydrofolate cyclo ligase (EC 6.3.3.2), encoded by WP_083984906.1.
- Glycolaldehyde + H2O + NAD+ -> Glycolate + 2 H+ + NADH in the cytosol. Glycolaldehyde dehydrogenase (EC 1.2.1.21), no gene assigned.
- ATP + 2 Amino 4 hydroxy 6 hydroxymethyl 7 8 dihydropteridine -> AMP + H+ + 2 Amino 4 hydroxy 6 hydroxymethyl 7 8 dihydropteridine diphosphate in the cytosol. 2-amino-4-hydroxy-6-hydroxymethyldihydropteridine diphosphokinase, encoded by WP_062124799.1.
- 4-Aminobenzoate + 2 Amino 4 hydroxy 6 hydroxymethyl 7 8 dihydropteridine diphosphate -> Dihydropteroate + Diphosphate in the cytosol. Dihydropteroate synthase (EC 2.5.1.15), encoded by WP_062124799.1 or WP_062127521.1.
- 2 H+ + 5,10-Methylenetetrahydrofolate + NADPH -> 5-Methyltetrahydrofolate + NADP+ in the cytosol. 5 10 methylenetetrahydrofolatereductase  NADPH (EC 1.5.1.20), encoded by WP_062123094.1.
- 7,8-Dihydrofolate + NADP+ <-> NADPH + Folate in the cytosol. Dihydrofolate reductase, encoded by WP_062123068.1.
- NADPH + Folate -> 7,8-Dihydrofolate + NADP+ in the cytosol. Folate reductase (EC 1.5.1.3), encoded by WP_062123068.1.